Pathway: Xylene degradation - Halorubrum lacusprofundi
KEGG pathway hla00622
Organism: Halorubrum lacusprofundi (Prokaryotes > Archaea > Methanobacteriota > Halorubrum)
Derived from the reference map by orthology, which does not show that the pathway is active here.
Class: Metabolism > Xenobiotics biodegradation and metabolism

Reactions
  4-Methylcatechol => 2-Hydroxy-5-methyl-cis,cis-muconic semialdehyde. 4-Methylcatechol + Oxygen <=> 2-Hydroxy-5-methyl-cis,cis-muconic semialdehyde (R05295, EC 1.13.11.2). Catalysed by catechol 2,3-dioxygenase: Hlac_0509.
  2,3-Dihydroxytoluene => 2-Hydroxy-6-keto-2,4-heptadienoate. 2,3-Dihydroxytoluene + Oxygen <=> 2-Hydroxy-6-keto-2,4-heptadienoate (R04089, EC 1.13.11.2). Catalysed by catechol 2,3-dioxygenase: Hlac_0509.
